Pathway: Fructose and mannose metabolism - Coprinopsis cinerea (gray shag)
KEGG pathway cci00051
Organism: Coprinopsis cinerea (gray shag) (Eukaryotes > Fungi > Basidiomycetes > Agaricomycetes)
The steps and any description are KEGG's general ones. This genome's genes are matched to them by orthology.
Class: Metabolism > Carbohydrate metabolism

## GDP-Man biosynthesis, Man => GDP-Man (module M01015, complete in this genome)
1) D-Mannose => D-Mannose 6-phosphate. ATP + D-Mannose <=> ADP + D-Mannose 6-phosphate (R01326, EC 2.7.1.1). Catalysed by hexokinase: CC1G_00460, CC1G_11986.
2) D-Mannose 6-phosphate <=> D-Mannose 1-phosphate (R01818, EC 5.4.2.8). Catalysed by phosphomannomutase: CC1G_05690.
3) D-Mannose 1-phosphate => GDP-mannose. GTP + D-Mannose 1-phosphate <=> Diphosphate + GDP-mannose (R00885, EC 2.7.7.13). Catalysed by mannose-1-phosphate guanylyltransferase: CC1G_02033.

## GDP-L-Fuc biosynthesis, GDP-Man => GDP-L-Fuc (module M01016, complete in this genome)
1) GDP-mannose => GDP-4-dehydro-6-deoxy-D-mannose. GDP-mannose <=> GDP-4-dehydro-6-deoxy-D-mannose + H2O (R00888, EC 4.2.1.47). Catalysed by GDPmannose 4,6-dehydratase: CC1G_10315.
2) GDP-4-dehydro-6-deoxy-D-mannose => GDP-L-fucose. GDP-L-fucose + NADP+ <=> GDP-4-dehydro-6-deoxy-D-mannose + NADPH + H+ (R05692, EC 1.1.1.271). Catalysed by GDP-L-fucose synthase: CC1G_10316.

## Further reactions
D-Fructose 6-phosphate <=> D-Mannose 6-phosphate. D-Mannose 6-phosphate <=> D-Fructose 6-phosphate (R00772, EC 5.3.1.8). Catalysed by mannose-6-phosphate isomerase: CC1G_10440.
D-Fructose => D-Fructose 6-phosphate. ATP + D-Fructose <=> ADP + D-Fructose 6-phosphate (R00760, EC 2.7.1.1). Catalysed by hexokinase: CC1G_00460, CC1G_11986.
D-Fructose 6-phosphate => D-Fructose 1,6-bisphosphate. ATP + D-Fructose 6-phosphate <=> ADP + D-Fructose 1,6-bisphosphate (R00756, EC 2.7.1.11). Catalysed by 6-phosphofructokinase 1: CC1G_14425.
D-Fructose 1,6-bisphosphate => D-Fructose 6-phosphate. D-Fructose 1,6-bisphosphate + H2O <=> D-Fructose 6-phosphate + Orthophosphate (R00762, EC 3.1.3.11). Catalysed by fructose-1,6-bisphosphatase I: CC1G_04247.
D-Fructose 1,6-bisphosphate <=> D-Glyceraldehyde 3-phosphate. D-Fructose 1,6-bisphosphate <=> Glycerone phosphate + D-Glyceraldehyde 3-phosphate (R01068, EC 4.1.2.13). Catalysed by fructose-bisphosphate aldolase, class II: CC1G_06383, CC1G_06653.
D-Glyceraldehyde 3-phosphate <=> Glycerone phosphate (R01015, EC 5.3.1.1). Catalysed by triosephosphate isomerase (TIM): CC1G_07287.
beta-D-Fructose 2,6-bisphosphate => D-Fructose 6-phosphate. beta-D-Fructose 2,6-bisphosphate + H2O <=> D-Fructose 6-phosphate + Orthophosphate (R00763, EC 3.1.3.46). Catalysed by 6-phosphofructo-2-kinase / fructose-2,6-biphosphatase 2: CC1G_07106; 6-phosphofructo-2-kinase / fructose-2,6-biphosphatase 4: CC1G_02453.
D-Fructose 1-phosphate <=> Glycerone phosphate + D-Glyceraldehyde (R02568, EC 4.1.2.13). Catalysed by fructose-bisphosphate aldolase, class II: CC1G_06383, CC1G_06653.
D-Glyceraldehyde => D-Glyceraldehyde 3-phosphate. ATP + D-Glyceraldehyde <=> ADP + D-Glyceraldehyde 3-phosphate (R01059, EC 2.7.1.28). Catalysed by triose/dihydroxyacetone kinase / FAD-AMP lyase (cyclizing): CC1G_00858.
1,4-beta-D-Mannan => D-Mannose. 1,4-beta-D-Mannan + (n-1) H2O <=> n D-Mannose (R01332, EC 3.2.1.78). Catalysed by mannan endo-1,4-beta-mannosidase: CC1G_06771, CC1G_02860, CC1G_09340, CC1G_04257, CC1G_09314.
D-Sorbitol <=> D-Fructose. D-Sorbitol + NAD+ <=> D-Fructose + NADH + H+ (R00875, EC 1.1.1.14). Catalysed by L-iditol 2-dehydrogenase: CC1G_07722.
L-Sorbose => D-Sorbitol. D-Sorbitol + NADP+ <=> L-Sorbose + NADPH + H+ (R07346, EC 1.1.1.289). Catalysed by sorbose reductase: CC1G_15600.
L-Fuconate => 2-Dehydro-3-deoxy-L-fuconate. L-Fuconate <=> 2-Dehydro-3-deoxy-L-fuconate + H2O (R03688, EC 4.2.1.68). Catalysed by L-fuconate dehydratase: CC1G_02516.

## Compounds on the reference map, across all species
D-Fructose 6-phosphate; D-Fructose; GDP-mannose; Glycerone phosphate; D-Glyceraldehyde 3-phosphate; D-Mannose; (S)-Lactate; L-Sorbose; alpha-D-Glucose; D-Mannose 6-phosphate; GDP-L-fucose; D-Fructose 1,6-bisphosphate; Mannitol; (S)-Lactaldehyde; Mannan; L-Rhamnose; D-Glyceraldehyde; D-Mannose 1-phosphate; D-Mannitol 1-phosphate; beta-D-Fructose 2,6-bisphosphate; D-Sorbitol; L-Rhamnulose; GDP-D-mannuronate; L-Fucose; D-Fructose 1-phosphate; Sorbitol 6-phosphate; L-Fuculose 1-phosphate; L-Rhamnulose 1-phosphate; GDP-4-dehydro-6-deoxy-D-mannose; Fructan; D-Allose; L-Fuconate; L-Fuculose; (Alginate)n; L-Rhamnonate; L-Rhamnofuranose; 1,4-beta-D-Mannan; Sorbose 1-phosphate; D-Allose 6-phosphate; GDP-6-deoxy-D-talose; L-Fucose 1-phosphate; L-Rhamnono-1,4-lactone; GDP-6-deoxy-D-mannose; beta-D-Fructose 2-phosphate; 2-Dehydro-3-deoxy-L-fuconate; 2-Dehydro-3-deoxy-L-rhamnonate; (beta-D-Mannuronate)n; Oligouronide with 4-deoxy-alpha-L-erythro-hex-4-enopyranuronosyl group; ADP-mannose; 2-(alpha-D-Mannosyl)-3-phosphoglycerate; 2-O-(alpha-D-Mannosyl)-D-glycerate; L-Fucono-1,5-lactone; D-Allulose 6-phosphate; 2,4-Diketo-3-deoxy-L-fuconate; beta-L-Fucopyranose

## Modules complete in this genome
GDP-L-Fuc biosynthesis, GDP-Man => GDP-L-Fuc (M01016)
GDP-Man biosynthesis, Man => GDP-Man (M01015)
GDP-Man biosynthesis, Fru-6P => GDP-Man (M01000)

## Related pathways
Glycolysis / Gluconeogenesis; Galactose metabolism; Ascorbate and aldarate metabolism; N-Glycan biosynthesis; Amino sugar and nucleotide sugar metabolism; Pyruvate metabolism
